Sulfate assimilation in Caenorhabditis nigoni

Class: Sulfur metabolism. Proteins placed by automatic annotation (unreviewed entries).

Other members. Genes: Cni-pps-1 (B9Z55_014317, A0A2G5U5E1)
